Organism: Zoysia pacifica
Source: PlantRegMap (part 7 of 13)

Genes with the motif in their promoter, continued:
Zpz_sc00373.1.g00340.1.sm.mkhc, Zpz_sc00466.1.g00430.1.am.mkhc, Zpz_sc00032.1.g00520.1.sm.mkhc, Zpz_sc00298.1.g00380.1.am.mk, Zpz_sc00183.1.g00210.1.am.mk, Zpz_sc00316.1.g00220.1.am.mk, Zpz_sc00449.1.g00160.1.sm.mkhc, Zpz_sc00960.1.g00140.1.sm.mk, Zpz_sc00132.1.g00600.1.am.mk, Zpz_sc04124.1.g00040.1.am.mk, Zpz_sc00372.1.g00480.1.sm.mk, Zpz_sc00942.1.g00140.1.am.mk, Zpz_sc00534.1.g00150.1.am.mk, Zpz_sc00101.1.g00230.1.sm.mk, Zpz_sc00256.1.g00010.1.am.mk, Zpz_sc00221.1.g00020.1.am.mk, Zpz_sc00407.1.g00260.1.am.mk, Zpz_sc00695.1.g00030.1.sm.mk, Zpz_sc01190.1.g00060.1.am.mk, Zpz_sc00040.1.g00130.1.sm.mkhc, Zpz_sc03999.1.g00040.1.es.mkhc, Zpz_sc00013.1.g01220.1.sm.mk, Zpz_sc00570.1.g00070.1.sm.mk, Zpz_sc02943.1.g00110.1.am.mk, Zpz_sc01072.1.g00210.1.am.mk,
Zpz_sc01176.1.g00200.1.am.mk, Zpz_sc00034.1.g00890.1.am.mk, Zpz_sc01711.1.g00070.1.sm.mk, Zpz_sc02539.1.g00110.1.am.mk, Zpz_sc00218.1.g00110.1.am.mk, Zpz_sc02456.1.g00140.1.am.mk, Zpz_sc04212.1.g00010.1.am.mk, Zpz_sc00269.1.g00130.1.sm.mk, Zpz_sc00014.1.g00020.1.am.mk, Zpz_sc00108.1.g00170.1.sm.mkhc, Zpz_sc00850.1.g00080.1.am.mk, Zpz_sc01926.1.g00090.1.sm.mkhc, Zpz_sc01919.1.g00020.1.sm.mk, Zpz_sc00029.1.g00200.1.am.mk, Zpz_sc02895.1.g00030.1.sm.mk, Zpz_sc01429.1.g00080.1.sm.mkhc, Zpz_sc00307.1.g00050.1.am.mk, Zpz_sc00513.1.g00050.1.am.mk, Zpz_sc00785.1.g00180.1.am.mk, Zpz_sc00007.1.g01860.1.am.mk, Zpz_sc00475.1.g00280.1.am.mkhc, Zpz_sc01189.1.g00090.1.am.mkhc, Zpz_sc01131.1.g00150.1.sm.mk, Zpz_sc01612.1.g00150.1.am.mk, Zpz_sc02359.1.g00010.1.sm.mk,
Zpz_sc01023.1.g00190.1.sm.mk, Zpz_sc00254.1.g00030.1.am.mk, Zpz_sc00041.1.g00450.1.am.mk, Zpz_sc00146.1.g00680.1.sm.mk, Zpz_sc00276.1.g00120.1.am.mkhc, Zpz_sc03897.1.g00060.1.sm.mk, Zpz_sc03513.1.g00020.1.es.mkhc, Zpz_sc02561.1.g00070.1.sm.mkhc, Zpz_sc03452.1.g00020.1.sm.mk, Zpz_sc00174.1.g00160.1.am.mkhc, Zpz_sc04220.1.g00020.1.sm.mkhc, Zpz_sc00165.1.g00460.1.sm.mk, Zpz_sc03191.1.g00050.1.sm.mkhc, Zpz_sc01956.1.g00050.1.sm.mkhc, Zpz_sc00060.1.g00880.1.sm.mkhc, Zpz_sc01301.1.g00060.1.am.mk, Zpz_sc00044.1.g00260.1.am.mk, Zpz_sc04792.1.g00010.1.am.mk, Zpz_sc00289.1.g00210.1.am.mk, Zpz_sc00121.1.g00240.1.sm.mk, Zpz_sc01005.1.g00190.1.sm.mkhc, Zpz_sc00267.1.g00190.1.sm.mkhc, Zpz_sc00306.1.g00200.1.sm.mkhc, Zpz_sc01507.1.g00130.1.sm.mkhc, Zpz_sc06945.1.g00020.1.am.mk,
Zpz_sc01554.1.g00050.1.sm.mk, Zpz_sc02282.1.g00040.1.am.mk, Zpz_sc00174.1.g00060.1.am.mk, Zpz_sc00113.1.g00570.1.sm.mkhc, Zpz_sc00174.1.g00260.1.sm.mk, Zpz_sc02236.1.g00020.1.am.mk, Zpz_sc00223.1.g00020.1.am.mk, Zpz_sc01405.1.g00060.1.am.mk, Zpz_sc03127.1.g00040.1.am.mk, Zpz_sc03237.1.g00020.1.am.mk, Zpz_sc03236.1.g00040.1.sm.mk, Zpz_sc03005.1.g00010.1.am.mk, Zpz_sc01590.1.g00010.1.am.mk, Zpz_sc01129.1.g00090.1.am.mk, Zpz_sc03184.1.g00050.1.am.mk, Zpz_sc01563.1.g00020.1.am.mk, Zpz_sc00158.1.g00030.1.am.mk, Zpz_sc00319.1.g00040.1.am.mkhc, Zpz_sc01310.1.g00030.1.sm.mkhc, Zpz_sc01186.1.g00020.1.am.mk, Zpz_sc01143.1.g00110.1.sm.mk, Zpz_sc01962.1.g00030.1.am.mkhc, Zpz_sc03523.1.g00080.1.sm.mkhc, Zpz_sc01328.1.g00110.1.am.mk, Zpz_sc00452.1.g00130.1.sm.mkhc,
Zpz_sc02736.1.g00010.1.am.mk, Zpz_sc00923.1.g00070.1.am.mk, Zpz_sc02204.1.g00040.1.am.mk, Zpz_sc00349.1.g00210.1.am.mk, Zpz_sc00194.1.g00390.1.sm.mk, Zpz_sc00460.1.g00090.1.am.mk, Zpz_sc01599.1.g00010.1.am.mk, Zpz_sc00276.1.g00180.1.am.mkhc, Zpz_sc04830.1.g00010.1.sm.mkhc, Zpz_sc02763.1.g00080.1.sm.mkhc, Zpz_sc00004.1.g00140.1.sm.mkhc, Zpz_sc01044.1.g00130.1.am.mk, Zpz_sc01609.1.g00040.1.am.mk, Zpz_sc00370.1.g00030.1.sm.mk, Zpz_sc00452.1.g00340.1.am.mk, Zpz_sc07739.1.g00010.1.am.mk, Zpz_sc00020.1.g00880.1.sm.mk, Zpz_sc02634.1.g00050.1.am.mk, Zpz_sc01659.1.g00100.1.am.mk, Zpz_sc01788.1.g00070.1.am.mk, Zpz_sc03507.1.g00060.1.am.mk, Zpz_sc00483.1.g00070.1.sm.mkhc, Zpz_sc00691.1.g00170.1.am.mk, Zpz_sc01080.1.g00120.1.am.mk, Zpz_sc02504.1.g00030.1.am.mkhc,
Zpz_sc00023.1.g00420.1.am.mk, Zpz_sc00801.1.g00140.1.sm.mk, Zpz_sc00195.1.g00010.1.sm.mk, Zpz_sc03134.1.g00050.1.sm.mkhc, Zpz_sc01084.1.g00170.1.sm.mkhc, Zpz_sc01954.1.g00050.1.sm.mkhc, Zpz_sc00643.1.g00020.1.am.mk, Zpz_sc01949.1.g00020.1.am.mk, Zpz_sc02040.1.g00070.1.sm.mkhc, Zpz_sc00740.1.g00030.1.am.mk, Zpz_sc01653.1.g00050.1.sm.mk, Zpz_sc01944.1.g00020.1.am.mkhc, Zpz_sc08266.1.g00010.1.am.mk, Zpz_sc00108.1.g00280.1.es.mkhc, Zpz_sc00690.1.g00080.1.am.mk, Zpz_sc03255.1.g00030.1.am.mk, Zpz_sc01375.1.g00040.1.sm.mkhc, Zpz_sc03436.1.g00030.1.am.mk, Zpz_sc00187.1.g00680.1.sm.mk, Zpz_sc00964.1.g00210.1.am.mk, Zpz_sc01443.1.g00090.1.am.mk, Zpz_sc00723.1.g00040.1.sm.mk, Zpz_sc00124.1.g00740.1.sm.mkhc, Zpz_sc00480.1.g00050.1.am.mk, Zpz_sc02557.1.g00030.1.sm.mkhc,
Zpz_sc00143.1.g00220.1.sm.mk, Zpz_sc00063.1.g00390.1.am.mk, Zpz_sc03440.1.g00040.1.am.mk, Zpz_sc00056.1.g00190.1.sm.mk, Zpz_sc01017.1.g00160.1.sm.mk, Zpz_sc01042.1.g00060.1.am.mk, Zpz_sc02124.1.g00140.1.sm.mkhc, Zpz_sc01145.1.g00160.1.sm.mk, Zpz_sc05250.1.g00010.1.am.mk, Zpz_sc04932.1.g00040.1.am.mk, Zpz_sc01077.1.g00070.1.sm.mkhc, Zpz_sc06631.1.g00010.1.am.mk, Zpz_sc00969.1.g00020.1.sm.mkhc, Zpz_sc00002.1.g01100.1.sm.mkhc, Zpz_sc03597.1.g00020.1.am.mk, Zpz_sc01456.1.g00060.1.am.mk, Zpz_sc01854.1.g00020.1.am.mk, Zpz_sc00709.1.g00040.1.am.mk, Zpz_sc02843.1.g00040.1.sm.mk, Zpz_sc00844.1.g00240.1.sm.mkhc, Zpz_sc03992.1.g00050.1.am.mk, Zpz_sc00074.1.g00360.1.am.mk, Zpz_sc00421.1.g00130.1.am.mk, Zpz_sc05099.1.g00010.1.am.mk, Zpz_sc03092.1.g00020.1.am.mk,
Zpz_sc05752.1.g00010.1.am.mk, Zpz_sc00433.1.g00210.1.am.mk, Zpz_sc00081.1.g00220.1.sm.mk, Zpz_sc02730.1.g00090.1.am.mk, Zpz_sc01886.1.g00070.1.am.mk, Zpz_sc01076.1.g00010.1.am.mk, Zpz_sc02943.1.g00120.1.am.mk, Zpz_sc03236.1.g00010.1.sm.mk, Zpz_sc00360.1.g00260.1.am.mk, Zpz_sc05206.1.g00010.1.am.mk, Zpz_sc03450.1.g00070.1.am.mk, Zpz_sc02476.1.g00030.1.am.mk, Zpz_sc02620.1.g00100.1.sm.mk, Zpz_sc01017.1.g00170.1.sm.mkhc, Zpz_sc00314.1.g00240.1.am.mk, Zpz_sc05585.1.g00020.1.am.mk, Zpz_sc01619.1.g00100.1.am.mk, Zpz_sc00062.1.g00480.1.am.mk, Zpz_sc01463.1.g00080.1.am.mk, Zpz_sc01483.1.g00050.1.am.mkhc, Zpz_sc02367.1.g00060.1.sm.mk, Zpz_sc00970.1.g00130.1.sm.mkhc, Zpz_sc00474.1.g00010.1.am.mk, Zpz_sc00307.1.g00110.1.am.mk, Zpz_sc03308.1.g00010.1.am.mk,
Zpz_sc00322.1.g00340.1.am.mk, Zpz_sc05508.1.g00030.1.sm.mk, Zpz_sc00020.1.g00960.1.sm.mk, Zpz_sc04613.1.g00010.1.sm.mkhc, Zpz_sc00373.1.g00110.1.sm.mkhc, Zpz_sc01303.1.g00040.1.am.mkhc, Zpz_sc00174.1.g00630.1.am.mkhc, Zpz_sc01251.1.g00200.1.sm.mkhc, Zpz_sc00188.1.g00280.1.sm.mk, Zpz_sc04862.1.g00040.1.am.mk, Zpz_sc02265.1.g00040.1.am.mk, Zpz_sc00543.1.g00080.1.am.mk, Zpz_sc00502.1.g00020.1.am.mk, Zpz_sc02137.1.g00020.1.am.mk, Zpz_sc00827.1.g00030.1.sm.mk, Zpz_sc08357.1.g00010.1.am.mk, Zpz_sc02180.1.g00030.1.sm.mk, Zpz_sc08371.1.g00010.1.am.mk, Zpz_sc01489.1.g00110.1.am.mkhc, Zpz_sc02675.1.g00040.1.sm.mk, Zpz_sc00193.1.g00080.1.am.mk, Zpz_sc00192.1.g00220.1.am.mk, Zpz_sc01460.1.g00020.1.sm.mk, Zpz_sc00103.1.g00300.1.am.mk, Zpz_sc00389.1.g00380.1.am.mkhc,
Zpz_sc03163.1.g00070.1.am.mk, Zpz_sc01569.1.g00040.1.am.mk, Zpz_sc00721.1.g00210.1.sm.mk, Zpz_sc00531.1.g00040.1.am.mk, Zpz_sc01224.1.g00230.1.am.mk, Zpz_sc00034.1.g00650.1.sm.mkhc, Zpz_sc01510.1.g00040.1.sm.mk, Zpz_sc01738.1.g00010.1.am.mk, Zpz_sc00084.1.g00280.1.am.mk, Zpz_sc00525.1.g00030.1.sm.mkhc, Zpz_sc00551.1.g00110.1.sm.mk, Zpz_sc00837.1.g00090.1.sm.mkhc, Zpz_sc00946.1.g00130.1.sm.mk, Zpz_sc00329.1.g00240.1.am.mk, Zpz_sc00063.1.g00030.1.am.mk, Zpz_sc03927.1.g00080.1.sm.mkhc, Zpz_sc00389.1.g00320.1.am.mk, Zpz_sc00017.1.g01130.1.sm.mk, Zpz_sc00076.1.g00160.1.am.mk, Zpz_sc00243.1.g00020.1.sm.mkhc, Zpz_sc00282.1.g00300.1.sm.mkhc, Zpz_sc00206.1.g00050.1.am.mk, Zpz_sc01670.1.g00100.1.am.mk, Zpz_sc01540.1.g00090.1.sm.mkhc, Zpz_sc01968.1.g00070.1.am.mk,
Zpz_sc00890.1.g00150.1.am.mkhc, Zpz_sc02748.1.g00050.1.am.mk, Zpz_sc02698.1.g00050.1.sm.mkhc, Zpz_sc02204.1.g00120.1.sm.mkhc, Zpz_sc02674.1.g00020.1.sm.mk, Zpz_sc01916.1.g00010.1.sm.mk, Zpz_sc00177.1.g00130.1.am.mk, Zpz_sc01719.1.g00130.1.sm.mkhc, Zpz_sc01527.1.g00060.1.sm.mkhc, Zpz_sc03228.1.g00040.1.am.mk, Zpz_sc01947.1.g00130.1.am.mk, Zpz_sc02126.1.g00090.1.sm.mk, Zpz_sc00038.1.g00140.1.am.mk, Zpz_sc00063.1.g00210.1.am.mk, Zpz_sc02671.1.g00050.1.am.mk, Zpz_sc01178.1.g00040.1.am.mk, Zpz_sc01387.1.g00120.1.am.mkhc, Zpz_sc00564.1.g00150.1.am.mkhc, Zpz_sc02401.1.g00070.1.sm.mkhc, Zpz_sc02089.1.g00040.1.am.mk, Zpz_sc00373.1.g00100.1.am.mk, Zpz_sc07580.1.g00010.1.sm.mk, Zpz_sc00074.1.g00480.1.am.mk, Zpz_sc04666.1.g00010.1.am.mk, Zpz_sc00111.1.g00620.1.am.mkhc,
Zpz_sc01367.1.g00050.1.sm.mk, Zpz_sc01421.1.g00050.1.am.mk, Zpz_sc00022.1.g00580.1.am.mk, Zpz_sc02616.1.g00050.1.sm.mk, Zpz_sc02282.1.g00010.1.sm.mkhc, Zpz_sc00470.1.g00350.1.sm.mkhc, Zpz_sc03461.1.g00060.1.sm.mk, Zpz_sc02723.1.g00040.1.am.mk, Zpz_sc00038.1.g00090.1.sm.mk, Zpz_sc06497.1.g00010.1.am.mk, Zpz_sc02109.1.g00070.1.sm.mkhc, Zpz_sc00002.1.g00800.1.am.mk, Zpz_sc00223.1.g00430.1.am.mk, Zpz_sc02804.1.g00060.1.am.mk, Zpz_sc00419.1.g00170.1.sm.mk, Zpz_sc02296.1.g00040.1.am.mk, Zpz_sc02983.1.g00080.1.sm.mkhc, Zpz_sc01515.1.g00110.1.sm.mk, Zpz_sc00282.1.g00340.1.sm.mkhc, Zpz_sc03305.1.g00020.1.sm.mkhc, Zpz_sc02592.1.g00010.1.sm.mkhc, Zpz_sc01270.1.g00120.1.am.mkhc, Zpz_sc00002.1.g01710.1.am.mk, Zpz_sc01627.1.g00210.1.am.mk, Zpz_sc03348.1.g00030.1.am.mk,
Zpz_sc05073.1.g00010.1.sm.mk, Zpz_sc00932.1.g00050.1.am.mk, Zpz_sc04050.1.g00040.1.am.mk, Zpz_sc00483.1.g00340.1.sm.mkhc, Zpz_sc00420.1.g00050.1.am.mk, Zpz_sc03467.1.g00020.1.sm.mkhc, Zpz_sc00585.1.g00030.1.sm.mkhc, Zpz_sc00033.1.g00270.1.am.mk, Zpz_sc01409.1.g00070.1.am.mk, Zpz_sc00364.1.g00190.1.es.mkhc, Zpz_sc01130.1.g00010.1.am.mk, Zpz_sc00012.1.g00690.1.am.mk, Zpz_sc00933.1.g00090.1.am.mk, Zpz_sc01471.1.g00010.1.am.mk, Zpz_sc06036.1.g00010.1.am.mk, Zpz_sc00034.1.g00040.1.sm.mk, Zpz_sc00555.1.g00100.1.sm.mkhc, Zpz_sc00005.1.g00230.1.sm.mk, Zpz_sc01859.1.g00130.1.am.mk, Zpz_sc00669.1.g00060.1.am.mk, Zpz_sc02068.1.g00030.1.am.mk, Zpz_sc00470.1.g00240.1.am.mk, Zpz_sc02257.1.g00030.1.am.mk, Zpz_sc03548.1.g00020.1.sm.mkhc, Zpz_sc01952.1.g00100.1.am.mk,
Zpz_sc01453.1.g00020.1.am.mk, Zpz_sc02280.1.g00050.1.am.mk, Zpz_sc00697.1.g00400.1.am.mkhc, Zpz_sc01521.1.g00050.1.sm.mkhc, Zpz_sc00903.1.g00090.1.am.mk, Zpz_sc00041.1.g00340.1.sm.mk, Zpz_sc00355.1.g00190.1.sm.mk, Zpz_sc03998.1.g00040.1.am.mk, Zpz_sc02143.1.g00050.1.am.mk, Zpz_sc00338.1.g00320.1.sm.mk, Zpz_sc00015.1.g00170.1.am.mk, Zpz_sc00726.1.g00100.1.sm.mkhc, Zpz_sc00391.1.g00150.1.am.mk, Zpz_sc02264.1.g00010.1.am.mk, Zpz_sc03055.1.g00070.1.sm.mkhc, Zpz_sc01096.1.g00200.1.sm.mk, Zpz_sc00856.1.g00250.1.am.mk, Zpz_sc00014.1.g00050.1.sm.mk, Zpz_sc00008.1.g00020.1.sm.mkhc, Zpz_sc02204.1.g00100.1.sm.mk, Zpz_sc00480.1.g00270.1.sm.mkhc, Zpz_sc02694.1.g00060.1.am.mk, Zpz_sc00330.1.g00170.1.es.mkhc, Zpz_sc00898.1.g00010.1.sm.mkhc, Zpz_sc00305.1.g00060.1.am.mk,
Zpz_sc02964.1.g00070.1.sm.mk, Zpz_sc02781.1.g00050.1.am.mk, Zpz_sc00365.1.g00010.1.sm.mkhc, Zpz_sc05776.1.g00010.1.am.mk, Zpz_sc01580.1.g00030.1.am.mk, Zpz_sc01439.1.g00050.1.sm.mkhc, Zpz_sc00768.1.g00090.1.sm.mkhc, Zpz_sc03567.1.g00010.1.am.mk, Zpz_sc03962.1.g00020.1.es.mkhc, Zpz_sc01828.1.g00120.1.am.mk, Zpz_sc00517.1.g00200.1.sm.mkhc, Zpz_sc00370.1.g00350.1.am.mk, Zpz_sc02099.1.g00060.1.sm.mk, Zpz_sc00483.1.g00020.1.sm.mk, Zpz_sc05012.1.g00010.1.am.mk, Zpz_sc00502.1.g00030.1.am.mk, Zpz_sc02671.1.g00080.1.am.mkhc, Zpz_sc00680.1.g00100.1.am.mk, Zpz_sc00418.1.g00400.1.sm.mkhc, Zpz_sc01324.1.g00030.1.sm.mkhc, Zpz_sc00844.1.g00060.1.am.mk, Zpz_sc00152.1.g00150.1.sm.mkhc, Zpz_sc00092.1.g00010.1.am.mk, Zpz_sc01095.1.g00240.1.am.mk, Zpz_sc05447.1.g00010.1.am.mk,
Zpz_sc02453.1.g00040.1.am.mk, Zpz_sc01005.1.g00160.1.sm.mk, Zpz_sc00712.1.g00130.1.sm.mkhc, Zpz_sc02133.1.g00150.1.am.mk, Zpz_sc00134.1.g00350.1.am.mk, Zpz_sc00004.1.g00150.1.am.mk, Zpz_sc00006.1.g00470.1.am.mkhc, Zpz_sc01240.1.g00020.1.sm.mk, Zpz_sc00258.1.g00240.1.sm.mkhc, Zpz_sc02357.1.g00020.1.am.mk, Zpz_sc01802.1.g00050.1.am.mk, Zpz_sc02495.1.g00040.1.sm.mk, Zpz_sc01822.1.g00050.1.am.mk, Zpz_sc01325.1.g00140.1.am.mk, Zpz_sc03978.1.g00040.1.am.mk, Zpz_sc00811.1.g00220.1.sm.mkhc, Zpz_sc00157.1.g00010.1.sm.mk, Zpz_sc01704.1.g00010.1.am.mk, Zpz_sc00546.1.g00260.1.sm.mk, Zpz_sc01370.1.g00160.1.sm.mk, Zpz_sc01251.1.g00070.1.am.mk, Zpz_sc02900.1.g00060.1.sm.mk, Zpz_sc00316.1.g00490.1.am.mk, Zpz_sc00062.1.g00350.1.am.mk, Zpz_sc00044.1.g00150.1.am.mk,
Zpz_sc00294.1.g00370.1.sm.mk, Zpz_sc03723.1.g00010.1.sm.mkhc, Zpz_sc06480.1.g00010.1.am.mk, Zpz_sc00429.1.g00210.1.am.mk, Zpz_sc00001.1.g01650.1.am.mk, Zpz_sc02444.1.g00010.1.am.mk, Zpz_sc02679.1.g00070.1.sm.mkhc, Zpz_sc00426.1.g00010.1.am.mk, Zpz_sc00425.1.g00040.1.sm.mk, Zpz_sc02370.1.g00060.1.sm.mk, Zpz_sc00597.1.g00110.1.am.mk, Zpz_sc01633.1.g00030.1.am.mk, Zpz_sc05248.1.g00010.1.am.mk, Zpz_sc00379.1.g00350.1.am.mk, Zpz_sc01354.1.g00130.1.sm.mk, Zpz_sc00797.1.g00210.1.am.mk, Zpz_sc09862.1.g00010.1.am.mk, Zpz_sc04862.1.g00050.1.am.mk, Zpz_sc00021.1.g00190.1.am.mk, Zpz_sc00154.1.g00240.1.am.mk, Zpz_sc01559.1.g00200.1.am.mk, Zpz_sc02702.1.g00050.1.am.mkhc, Zpz_sc00259.1.g00060.1.sm.mk, Zpz_sc01333.1.g00040.1.am.mk, Zpz_sc01137.1.g00060.1.sm.mk,
Zpz_sc03568.1.g00010.1.am.mk, Zpz_sc04021.1.g00010.1.am.mk, Zpz_sc03478.1.g00010.1.am.mk, Zpz_sc01419.1.g00140.1.sm.mk, Zpz_sc02097.1.g00010.1.sm.mkhc, Zpz_sc01089.1.g00150.1.am.mk, Zpz_sc00932.1.g00020.1.am.mk, Zpz_sc00110.1.g00600.1.am.mk, Zpz_sc00297.1.g00070.1.am.mk, Zpz_sc00322.1.g00040.1.sm.mk, Zpz_sc02093.1.g00020.1.sm.mkhc, Zpz_sc05798.1.g00020.1.am.mk, Zpz_sc02116.1.g00120.1.sm.mkhc, Zpz_sc01483.1.g00160.1.sm.mkhc, Zpz_sc04514.1.g00020.1.am.mk, Zpz_sc00001.1.g00800.1.sm.mk, Zpz_sc00092.1.g00250.1.sm.mk, Zpz_sc01689.1.g00150.1.sm.mkhc, Zpz_sc04776.1.g00010.1.am.mk, Zpz_sc00438.1.g00090.1.sm.mkhc, Zpz_sc02885.1.g00020.1.am.mk, Zpz_sc00003.1.g00810.1.sm.mkhc, Zpz_sc04878.1.g00010.1.am.mk, Zpz_sc05157.1.g00020.1.sm.mkhc, Zpz_sc00005.1.g00640.1.sm.mk,
Zpz_sc00393.1.g00090.1.am.mkhc, Zpz_sc02153.1.g00120.1.sm.mkhc, Zpz_sc04408.1.g00020.1.sm.mk, Zpz_sc00067.1.g00230.1.am.mk, Zpz_sc01170.1.g00070.1.am.mk, Zpz_sc02377.1.g00060.1.am.mk, Zpz_sc00368.1.g00160.1.am.mk, Zpz_sc00111.1.g00070.1.sm.mkhc, Zpz_sc03327.1.g00050.1.am.mk, Zpz_sc00868.1.g00250.1.sm.mkhc, Zpz_sc01927.1.g00060.1.sm.mkhc, Zpz_sc00058.1.g00710.1.am.mk, Zpz_sc03124.1.g00050.1.sm.mkhc, Zpz_sc00480.1.g00120.1.am.mk, Zpz_sc06944.1.g00010.1.am.mk, Zpz_sc00030.1.g00860.1.sm.mkhc, Zpz_sc01577.1.g00030.1.am.mk, Zpz_sc00254.1.g00130.1.sm.mk, Zpz_sc00011.1.g00040.1.sm.mkhc, Zpz_sc00042.1.g00280.1.sm.mk, Zpz_sc01825.1.g00100.1.am.mkhc, Zpz_sc02258.1.g00160.1.sm.mkhc, Zpz_sc00210.1.g00280.1.am.mk, Zpz_sc00417.1.g00160.1.sm.mkhc, Zpz_sc01329.1.g00080.1.am.mkhc,
Zpz_sc01568.1.g00050.1.sm.mk, Zpz_sc00435.1.g00490.1.am.mk, Zpz_sc00039.1.g00180.1.am.mkhc, Zpz_sc00884.1.g00030.1.am.mk, Zpz_sc01457.1.g00100.1.am.mk, Zpz_sc01503.1.g00020.1.am.mk, Zpz_sc01254.1.g00130.1.sm.mk, Zpz_sc00134.1.g00650.1.sm.mkhc, Zpz_sc06378.1.g00030.1.am.mk, Zpz_sc00008.1.g00090.1.sm.mk, Zpz_sc05217.1.g00010.1.sm.mkhc, Zpz_sc00596.1.g00110.1.sm.mkhc, Zpz_sc00156.1.g00160.1.am.mk, Zpz_sc04042.1.g00020.1.sm.mk, Zpz_sc05676.1.g00010.1.am.mk, Zpz_sc00519.1.g00080.1.sm.mk, Zpz_sc01881.1.g00060.1.am.mk, Zpz_sc00755.1.g00030.1.am.mk, Zpz_sc03796.1.g00020.1.am.mk, Zpz_sc00861.1.g00120.1.am.mk, Zpz_sc00679.1.g00120.1.sm.mk, Zpz_sc02834.1.g00080.1.am.mkhc, Zpz_sc06869.1.g00010.1.am.mk, Zpz_sc01344.1.g00030.1.am.mkhc, Zpz_sc01740.1.g00090.1.sm.mkhc,
Zpz_sc00031.1.g01210.1.am.mk, Zpz_sc00554.1.g00090.1.sm.mkhc, Zpz_sc01828.1.g00090.1.am.mk, Zpz_sc00175.1.g00520.1.am.mk, Zpz_sc05735.1.g00010.1.am.mk, Zpz_sc01619.1.g00050.1.am.mk, Zpz_sc00120.1.g00040.1.am.mk, Zpz_sc00933.1.g00200.1.am.mk, Zpz_sc00944.1.g00120.1.sm.mkhc, Zpz_sc00562.1.g00180.1.am.mk, Zpz_sc00263.1.g00470.1.sm.mk, Zpz_sc02352.1.g00050.1.am.mk, Zpz_sc05638.1.g00010.1.am.mk, Zpz_sc00313.1.g00180.1.sm.mk, Zpz_sc00587.1.g00210.1.sm.mk, Zpz_sc01974.1.g00080.1.sm.mkhc, Zpz_sc02747.1.g00030.1.am.mk, Zpz_sc02191.1.g00040.1.am.mkhc, Zpz_sc00090.1.g00710.1.am.mk, Zpz_sc00043.1.g00490.1.am.mk, Zpz_sc01609.1.g00130.1.sm.mkhc, Zpz_sc00652.1.g00090.1.am.mk, Zpz_sc02310.1.g00080.1.am.mk, Zpz_sc01494.1.g00170.1.am.mk, Zpz_sc03155.1.g00040.1.am.mkhc,
Zpz_sc00174.1.g00400.1.sm.mkhc, Zpz_sc00206.1.g00220.1.am.mk, Zpz_sc05756.1.g00020.1.am.mkhc, Zpz_sc00202.1.g00080.1.es.mkhc, Zpz_sc00048.1.g00330.1.sm.mkhc, Zpz_sc00097.1.g00790.1.am.mk, Zpz_sc00657.1.g00070.1.am.mk, Zpz_sc01647.1.g00070.1.sm.mk, Zpz_sc01151.1.g00030.1.am.mk, Zpz_sc00368.1.g00150.1.am.mk, Zpz_sc00509.1.g00350.1.am.mk, Zpz_sc00865.1.g00290.1.am.mk, Zpz_sc00322.1.g00050.1.sm.mk, Zpz_sc02405.1.g00080.1.sm.mk, Zpz_sc01515.1.g00090.1.am.mk, Zpz_sc01568.1.g00120.1.sm.mkhc, Zpz_sc00357.1.g00260.1.am.mk, Zpz_sc01759.1.g00050.1.am.mkhc, Zpz_sc00100.1.g00110.1.sm.mk, Zpz_sc00448.1.g00090.1.sm.mkhc, Zpz_sc00346.1.g00240.1.am.mk, Zpz_sc02425.1.g00060.1.sm.mk, Zpz_sc01144.1.g00010.1.sm.mkhc, Zpz_sc00177.1.g00050.1.am.mkhc, Zpz_sc00753.1.g00060.1.am.mk,
Zpz_sc09146.1.g00010.1.am.mk, Zpz_sc00696.1.g00060.1.am.mk, Zpz_sc00013.1.g00710.1.sm.mkhc, Zpz_sc00629.1.g00200.1.sm.mk, Zpz_sc01121.1.g00210.1.am.mk, Zpz_sc02718.1.g00070.1.am.mk, Zpz_sc03513.1.g00030.1.am.mk, Zpz_sc01914.1.g00080.1.am.mk, Zpz_sc00425.1.g00290.1.sm.mkhc, Zpz_sc00049.1.g00360.1.am.mk, Zpz_sc04299.1.g00060.1.es.mkhc, Zpz_sc03609.1.g00020.1.am.mk, Zpz_sc00607.1.g00370.1.am.mk, Zpz_sc00020.1.g01250.1.am.mkhc, Zpz_sc00062.1.g00040.1.am.mk, Zpz_sc00314.1.g00450.1.am.mk, Zpz_sc01757.1.g00030.1.am.mk, Zpz_sc00452.1.g00210.1.sm.mk, Zpz_sc00002.1.g01070.1.am.mk, Zpz_sc00103.1.g00050.1.sm.mkhc, Zpz_sc03448.1.g00040.1.am.mk, Zpz_sc02428.1.g00060.1.am.mk, Zpz_sc04737.1.g00060.1.sm.mk, Zpz_sc01188.1.g00080.1.sm.mkhc, Zpz_sc01824.1.g00030.1.am.mk,
Zpz_sc00375.1.g00130.1.am.mk, Zpz_sc00180.1.g00220.1.am.mkhc, Zpz_sc00829.1.g00180.1.am.mk, Zpz_sc02009.1.g00050.1.sm.mk, Zpz_sc03738.1.g00020.1.sm.mk, Zpz_sc00738.1.g00110.1.am.mkhc, Zpz_sc06690.1.g00010.1.sm.mk, Zpz_sc02209.1.g00010.1.am.mk, Zpz_sc01270.1.g00030.1.sm.mkhc, Zpz_sc00012.1.g00210.1.am.mk, Zpz_sc01297.1.g00090.1.am.mk, Zpz_sc00291.1.g00100.1.sm.mk, Zpz_sc01992.1.g00020.1.sm.mk, Zpz_sc00259.1.g00420.1.am.mk, Zpz_sc01178.1.g00220.1.am.mk, Zpz_sc00369.1.g00050.1.sm.mkhc, Zpz_sc01670.1.g00010.1.am.mk, Zpz_sc01724.1.g00070.1.am.mk, Zpz_sc01920.1.g00050.1.am.mk, Zpz_sc02804.1.g00100.1.sm.mk, Zpz_sc00007.1.g00930.1.sm.mk, Zpz_sc00005.1.g00500.1.am.mk, Zpz_sc01064.1.g00040.1.am.mk, Zpz_sc00057.1.g00330.1.sm.mkhc, Zpz_sc01255.1.g00010.1.am.mk,
Zpz_sc00438.1.g00210.1.sm.mkhc, Zpz_sc00583.1.g00100.1.am.mk, Zpz_sc00113.1.g00290.1.am.mk, Zpz_sc07477.1.g00010.1.am.mk, Zpz_sc02454.1.g00050.1.am.mk, Zpz_sc00995.1.g00170.1.am.mk, Zpz_sc00120.1.g00470.1.sm.mkhc, Zpz_sc00001.1.g01720.1.am.mk, Zpz_sc00457.1.g00080.1.sm.mk, Zpz_sc00948.1.g00100.1.am.mk, Zpz_sc00493.1.g00030.1.sm.mk, Zpz_sc00932.1.g00040.1.am.mk, Zpz_sc00782.1.g00130.1.am.mk, Zpz_sc00534.1.g00160.1.am.mk, Zpz_sc00168.1.g00620.1.sm.mkhc, Zpz_sc01065.1.g00110.1.am.mk, Zpz_sc04560.1.g00020.1.sm.mkhc, Zpz_sc00581.1.g00200.1.sm.mkhc, Zpz_sc00001.1.g01760.1.sm.mkhc, Zpz_sc01277.1.g00050.1.am.mkhc, Zpz_sc01512.1.g00020.1.am.mkhc, Zpz_sc00843.1.g00010.1.sm.mk, Zpz_sc00563.1.g00150.1.am.mk, Zpz_sc01561.1.g00070.1.am.mkhc, Zpz_sc01235.1.g00050.1.am.mk,
Zpz_sc02438.1.g00030.1.am.mk, Zpz_sc00226.1.g00180.1.am.mkhc, Zpz_sc05351.1.g00020.1.sm.mk, Zpz_sc04565.1.g00020.1.sm.mk, Zpz_sc00607.1.g00090.1.sm.mkhc, Zpz_sc02053.1.g00010.1.sm.mk, Zpz_sc00691.1.g00190.1.am.mk, Zpz_sc01010.1.g00080.1.am.mk, Zpz_sc00201.1.g00010.1.sm.mk, Zpz_sc00947.1.g00250.1.sm.mk, Zpz_sc03212.1.g00060.1.sm.mk, Zpz_sc00716.1.g00040.1.sm.mk, Zpz_sc01134.1.g00080.1.am.mk, Zpz_sc05379.1.g00030.1.am.mk, Zpz_sc00970.1.g00190.1.sm.mkhc, Zpz_sc01551.1.g00050.1.am.mk, Zpz_sc00030.1.g00340.1.am.mk, Zpz_sc00623.1.g00240.1.am.mk, Zpz_sc00614.1.g00140.1.am.mk, Zpz_sc02323.1.g00020.1.am.mk, Zpz_sc00085.1.g00010.1.am.mk, Zpz_sc00349.1.g00320.1.am.mk, Zpz_sc02983.1.g00070.1.am.mk, Zpz_sc04838.1.g00030.1.am.mk, Zpz_sc04909.1.g00020.1.sm.mk,
Zpz_sc00069.1.g00740.1.am.mk, Zpz_sc00550.1.g00070.1.am.mkhc, Zpz_sc02002.1.g00030.1.am.mk, Zpz_sc00011.1.g00590.1.sm.mk, Zpz_sc00047.1.g00560.1.sm.mk, Zpz_sc01621.1.g00080.1.sm.mkhc, Zpz_sc00167.1.g00320.1.sm.mk, Zpz_sc01044.1.g00100.1.am.mk, Zpz_sc00103.1.g00290.1.am.mk, Zpz_sc01005.1.g00170.1.sm.mk, Zpz_sc01899.1.g00060.1.sm.mk, Zpz_sc00009.1.g00240.1.am.mk, Zpz_sc01422.1.g00170.1.sm.mk, Zpz_sc00004.1.g00730.1.am.mk, Zpz_sc00880.1.g00150.1.am.mk, Zpz_sc03464.1.g00010.1.am.mk, Zpz_sc00314.1.g00250.1.sm.mkhc, Zpz_sc00365.1.g00270.1.sm.mk, Zpz_sc00785.1.g00110.1.am.mk, Zpz_sc03934.1.g00030.1.am.mk, Zpz_sc00053.1.g00220.1.am.mk, Zpz_sc00841.1.g00060.1.am.mk, Zpz_sc03510.1.g00080.1.am.mk, Zpz_sc00124.1.g00210.1.am.mk, Zpz_sc00273.1.g00030.1.am.mk,
Zpz_sc00061.1.g00290.1.sm.mkhc, Zpz_sc00800.1.g00250.1.sm.mkhc, Zpz_sc03236.1.g00080.1.sm.mk, Zpz_sc00090.1.g00450.1.sm.mk, Zpz_sc01464.1.g00020.1.am.mk, Zpz_sc01509.1.g00170.1.am.mk, Zpz_sc00429.1.g00350.1.am.mk, Zpz_sc00931.1.g00080.1.am.mk, Zpz_sc00307.1.g00170.1.am.mk, Zpz_sc00197.1.g00200.1.sm.mk, Zpz_sc00086.1.g00640.1.sm.mkhc, Zpz_sc02961.1.g00020.1.am.mk, Zpz_sc04928.1.g00010.1.am.mk, Zpz_sc01223.1.g00050.1.am.mk, Zpz_sc00002.1.g00730.1.am.mk, Zpz_sc00393.1.g00100.1.sm.mk, Zpz_sc02130.1.g00080.1.sm.mkhc, Zpz_sc06179.1.g00020.1.am.mk, Zpz_sc02014.1.g00060.1.am.mk, Zpz_sc03080.1.g00020.1.am.mk, Zpz_sc00282.1.g00120.1.am.mk, Zpz_sc01276.1.g00040.1.sm.mkhc, Zpz_sc00408.1.g00120.1.am.mk, Zpz_sc03307.1.g00070.1.am.mk, Zpz_sc03052.1.g00060.1.am.mkhc,
Zpz_sc00787.1.g00090.1.am.mk, Zpz_sc02389.1.g00030.1.am.mk, Zpz_sc01070.1.g00230.1.am.mk, Zpz_sc01995.1.g00090.1.am.mkhc, Zpz_sc00632.1.g00270.1.am.mk, Zpz_sc01260.1.g00080.1.sm.mk, Zpz_sc00175.1.g00700.1.am.mk, Zpz_sc00876.1.g00160.1.am.mk, Zpz_sc01086.1.g00050.1.sm.mkhc, Zpz_sc02446.1.g00020.1.am.mk, Zpz_sc00269.1.g00030.1.am.mk, Zpz_sc00104.1.g00320.1.am.mk, Zpz_sc02231.1.g00050.1.am.mk, Zpz_sc01781.1.g00050.1.am.mkhc, Zpz_sc00061.1.g00090.1.am.mk, Zpz_sc03263.1.g00030.1.am.mk, Zpz_sc03070.1.g00090.1.sm.mk, Zpz_sc00169.1.g00320.1.sm.mk, Zpz_sc01303.1.g00010.1.am.mk, Zpz_sc00587.1.g00100.1.am.mk, Zpz_sc01782.1.g00010.1.sm.mk, Zpz_sc00313.1.g00060.1.sm.mkhc, Zpz_sc01689.1.g00040.1.am.mk, Zpz_sc00024.1.g00460.1.am.mkhc, Zpz_sc00157.1.g00640.1.am.mk,
Zpz_sc03354.1.g00030.1.am.mk, Zpz_sc02342.1.g00020.1.sm.mkhc, Zpz_sc00586.1.g00360.1.sm.mkhc, Zpz_sc01296.1.g00210.1.am.mk, Zpz_sc00689.1.g00020.1.am.mkhc, Zpz_sc01036.1.g00110.1.am.mk, Zpz_sc00368.1.g00220.1.am.mk, Zpz_sc00912.1.g00160.1.sm.mk, Zpz_sc02845.1.g00080.1.am.mk, Zpz_sc03217.1.g00060.1.am.mk, Zpz_sc01056.1.g00210.1.am.mk, Zpz_sc00915.1.g00120.1.sm.mkhc, Zpz_sc00101.1.g00150.1.am.mk, Zpz_sc00671.1.g00110.1.am.mk, Zpz_sc06314.1.g00010.1.am.mk, Zpz_sc00999.1.g00290.1.sm.mkhc, Zpz_sc00309.1.g00160.1.sm.mk, Zpz_sc00675.1.g00190.1.sm.mkhc, Zpz_sc02067.1.g00050.1.sm.mk, Zpz_sc00509.1.g00320.1.am.mk, Zpz_sc00032.1.g00760.1.sm.mkhc, Zpz_sc01397.1.g00010.1.am.mk, Zpz_sc01312.1.g00160.1.am.mk, Zpz_sc04357.1.g00020.1.am.mk, Zpz_sc02033.1.g00110.1.am.mk,
Zpz_sc00033.1.g00690.1.sm.mk, Zpz_sc01771.1.g00100.1.sm.mk, Zpz_sc01188.1.g00070.1.sm.mk, Zpz_sc07926.1.g00010.1.am.mk, Zpz_sc01533.1.g00130.1.am.mk, Zpz_sc02362.1.g00050.1.sm.mkhc, Zpz_sc04319.1.g00030.1.sm.mkhc, Zpz_sc01256.1.g00030.1.sm.mk, Zpz_sc00979.1.g00040.1.sm.mk, Zpz_sc02015.1.g00030.1.sm.mk, Zpz_sc00466.1.g00200.1.am.mk, Zpz_sc01019.1.g00140.1.sm.mk, Zpz_sc00277.1.g00170.1.sm.mk, Zpz_sc01058.1.g00180.1.am.mk, Zpz_sc01111.1.g00070.1.sm.mk, Zpz_sc02356.1.g00040.1.am.mk, Zpz_sc02388.1.g00060.1.am.mk, Zpz_sc05906.1.g00010.1.am.mk, Zpz_sc00134.1.g00530.1.am.mkhc, Zpz_sc00175.1.g00110.1.am.mk, Zpz_sc01559.1.g00190.1.sm.mkhc, Zpz_sc03424.1.g00010.1.sm.mkhc, Zpz_sc00301.1.g00430.1.am.mkhc, Zpz_sc02358.1.g00020.1.am.mk, Zpz_sc00509.1.g00260.1.sm.mkhc,
Zpz_sc00428.1.g00100.1.am.mk, Zpz_sc03046.1.g00020.1.am.mk, Zpz_sc01489.1.g00030.1.am.mk, Zpz_sc00290.1.g00130.1.am.mk, Zpz_sc05130.1.g00030.1.am.mk, Zpz_sc00045.1.g00420.1.sm.mkhc, Zpz_sc00523.1.g00210.1.sm.mk, Zpz_sc05676.1.g00020.1.sm.mkhc, Zpz_sc02676.1.g00120.1.sm.mk, Zpz_sc04131.1.g00030.1.am.mk, Zpz_sc00091.1.g00130.1.sm.mkhc, Zpz_sc00941.1.g00120.1.am.mk, Zpz_sc00876.1.g00060.1.am.mk, Zpz_sc00973.1.g00130.1.am.mk, Zpz_sc01939.1.g00030.1.sm.mkhc, Zpz_sc03090.1.g00020.1.sm.mkhc, Zpz_sc02768.1.g00010.1.sm.mkhc, Zpz_sc00296.1.g00020.1.sm.mk, Zpz_sc00299.1.g00020.1.am.mkhc, Zpz_sc00715.1.g00030.1.sm.mkhc, Zpz_sc00336.1.g00080.1.am.mkhc, Zpz_sc01890.1.g00030.1.am.mk, Zpz_sc02937.1.g00050.1.sm.mk, Zpz_sc00229.1.g00170.1.am.mk, Zpz_sc00111.1.g00090.1.sm.mk,
Zpz_sc00818.1.g00210.1.sm.mk, Zpz_sc00530.1.g00260.1.sm.mk, Zpz_sc01125.1.g00120.1.am.mkhc, Zpz_sc00033.1.g00320.1.am.mkhc, Zpz_sc01188.1.g00050.1.am.mk, Zpz_sc01020.1.g00050.1.sm.mk, Zpz_sc00004.1.g00400.1.sm.mkhc, Zpz_sc03562.1.g00010.1.am.mk, Zpz_sc00554.1.g00080.1.am.mk, Zpz_sc00426.1.g00100.1.am.mk, Zpz_sc00172.1.g00360.1.am.mkhc, Zpz_sc00065.1.g00300.1.sm.mkhc, Zpz_sc00271.1.g00150.1.am.mk, Zpz_sc00192.1.g00360.1.sm.mkhc, Zpz_sc00036.1.g00580.1.am.mk, Zpz_sc00327.1.g00190.1.sm.mk, Zpz_sc06513.1.g00010.1.sm.mk, Zpz_sc01561.1.g00030.1.sm.mkhc, Zpz_sc00087.1.g00140.1.am.mk, Zpz_sc01284.1.g00020.1.am.mk, Zpz_sc00908.1.g00140.1.sm.mk, Zpz_sc01714.1.g00100.1.sm.mk, Zpz_sc00465.1.g00260.1.am.mk, Zpz_sc02086.1.g00040.1.am.mk, Zpz_sc02033.1.g00020.1.am.mk,
Zpz_sc01984.1.g00010.1.am.mk, Zpz_sc00499.1.g00080.1.sm.mkhc, Zpz_sc03379.1.g00010.1.am.mk, Zpz_sc00010.1.g00010.1.am.mk, Zpz_sc02379.1.g00050.1.sm.mkhc, Zpz_sc00560.1.g00010.1.am.mk, Zpz_sc00164.1.g00540.1.am.mk, Zpz_sc02382.1.g00040.1.am.mk, Zpz_sc09677.1.g00010.1.am.mk, Zpz_sc01153.1.g00020.1.am.mk, Zpz_sc00468.1.g00130.1.am.mkhc, Zpz_sc03840.1.g00010.1.am.mk, Zpz_sc00329.1.g00010.1.am.mk, Zpz_sc00353.1.g00030.1.am.mk, Zpz_sc02497.1.g00030.1.am.mk, Zpz_sc02212.1.g00020.1.am.mk, Zpz_sc01257.1.g00070.1.am.mk, Zpz_sc00360.1.g00360.1.sm.mk, Zpz_sc05684.1.g00010.1.am.mk, Zpz_sc00111.1.g00380.1.am.mk, Zpz_sc00341.1.g00220.1.sm.mk, Zpz_sc00491.1.g00320.1.sm.mkhc, Zpz_sc03046.1.g00030.1.sm.mkhc, Zpz_sc00553.1.g00020.1.sm.mkhc, Zpz_sc00470.1.g00190.1.am.mk

Regulon: Zpz_sc00110.1.g00170.1.am.mk targets
